Pyridoxine 5'-phosphate biosynthesis in Pseudoalteromonas byunsanensis

Class: Cofactor biosynthesis. Proteins placed by automatic annotation (unreviewed entries).

Sub-pathway: pyridoxine 5'-phosphate from D-erythrose 4-phosphate
Step 1 of 5: erythrose-4-phosphate dehydrogenase (EC 1.2.1.72). Genes: epd (BIW53_18435, A0A1S1N475)
  D-erythrose 4-phosphate + NAD(+) + H2O = 4-phospho-D-erythronate + NADH + 2 H(+) [RHEA:12056]
Step 2 of 5: 4-phosphoerythronate dehydrogenase (EC 1.1.1.290). Genes: pdxB (BIW53_13375, A0A1S1N1D7)
  4-phospho-D-erythronate + NAD(+) = (R)-3-hydroxy-2-oxo-4-phosphooxybutanoate + NADH + H(+) [RHEA:18829]
Step 3 of 5: phosphoserine transaminase (EC 2.6.1.52). Genes: serC (BIW53_04505, A0A1S1NB17)
  O-phospho-L-serine + 2-oxoglutarate = 3-phosphooxypyruvate + L-glutamate [RHEA:14329]
  4-(phosphooxy)-L-threonine + 2-oxoglutarate = (R)-3-hydroxy-2-oxo-4-phosphooxybutanoate + L-glutamate [RHEA:16573]
Step 4 of 5: 4-hydroxythreonine-4-phosphate dehydrogenase (EC 1.1.1.262). Genes: pdxA (BIW53_09945, A0A1S1N798)
  4-(phosphooxy)-L-threonine + NAD(+) = 3-amino-2-oxopropyl phosphate + CO2 + NADH [RHEA:32275]
Step 5 of 5: pyridoxine 5'-phosphate synthase (EC 2.6.99.2). Genes: pdxJ (BIW53_12735, A0A1S1N631)
  3-amino-2-oxopropyl phosphate + 1-deoxy-D-xylulose 5-phosphate = pyridoxine 5'-phosphate + phosphate + 2 H2O + H(+) [RHEA:15265]
